Regulatory network of nutrient accumulation

Organism: Prunus persica
Source: Plant Reactome R-PPE-9626305

Inferred computationally, by protein orthology, from the curated rice pathway; names of forms and residue numbers follow that pathway's proteins.

Part of: Seed development
Child pathways:
- Starch biosynthesis

Steps (the source gives no order; links and order are inferred where one step's product is used by another):

Reaction 1: Synthesis of highly branched alpha-glucan
Inputs: a 1,4-alpha-D-glucan
Outputs: a 1,4-alpha-D-glucan
Compartment: plastid stroma
Enzyme or catalyst: BE, 1,4-alpha-glucan branching enzyme activity (EC 2.4.1.18)
Where:
  a 1,4-alpha-D-glucan = (1->4)-alpha-D-glucan
  BE = any of LOC18790312, LOC18769891
Leads to: step 4, step 2

Reaction 2: Synthesis of amylose
Inputs: ADP-alpha-D-glucose + a 1,4-alpha-D-glucan
Outputs: ADP + amylose
Compartment: plastid stroma
Enzyme or catalyst: Homologues of WAXY, alpha-1,4-glucan glucosyltransferase (NDP-glucose donor) activity (EC 2.4.1.242)
Where:
  ADP-alpha-D-glucose = ADP alpha-D-glucoside
  Homologues of WAXY = any of LOC18776048, LOC18785206
Leads to: step 3

Reaction 3: Conversion of amylose to amylopectin
Inputs: amylose
Outputs: amylopectin
Compartment: plastid stroma

Reaction 4: Synthesis of amylopectin
Inputs: a 1,4-alpha-D-glucan
Outputs: amylopectin
Compartment: plastid stroma
Enzyme or catalyst: LOC18785724, isoamylase activity (EC 3.2.1.68)

Reaction 5: Conversion of Rab5a:GDP into Rab5a:GTP
Inputs: Rab5a:GDP [Golgi-associated vesicle] + GTP [cytosol]
Outputs: Rab5a:GTP [Golgi-associated vesicle] + GDP [cytosol]
Positive regulators: GPA3-VPS9a complex [trans-Golgi network membrane]
Where:
  Rab5a:GDP = complex of LOC18779231, GDP
  Rab5a:GTP = complex of LOC18779231, GTP
  GPA3-VPS9a complex = complex of LOC18787904, Ghost homologue of VPS9a
Leads to: step 6

Reaction 6: Physical interaction of GPA3 with Rab5a via VPS9a
Inputs: GPA3-VPS9a complex [trans-Golgi network membrane] + Rab5a:GTP [Golgi-associated vesicle]
Outputs: GPA3-VPS9a-Rab5a:GTP [Golgi-associated vesicle]
Where:
  GPA3-VPS9a-Rab5a:GTP = complex of GPA3-VPS9a complex, Rab5a:GTP

Genes (sub-pathways included) (25): LOC18767135, LOC18768328, LOC18769891, LOC18776048, LOC18778613, LOC18778702, LOC18779016, LOC18779103, LOC18779231, LOC18779558, LOC18782349, LOC18783403, LOC18784733, LOC18785206, LOC18785395, LOC18785724, LOC18787356, LOC18787904, LOC18788417, LOC18789353, LOC18790178, LOC18790312, LOC18791774, LOC18792565, PRUPE_8G093400